Organism: Luteimonas granuli. Proteins placed by automatic annotation (unreviewed entries).

Sub-pathway: L-tryptophan from chorismate
Step 1 of 5: anthranilate synthase (EC 4.1.3.27). Genes: trpE (FPZ22_05295, A0A518N394)
  chorismate + L-glutamine = anthranilate + pyruvate + L-glutamate + H(+) [RHEA:21732]
Step 2 of 5: anthranilate phosphoribosyltransferase (EC 2.4.2.18). Genes: trpD (FPZ22_05245, A0A518N362)
  N-(5-phospho-beta-D-ribosyl)anthranilate + diphosphate = 5-phospho-alpha-D-ribose 1-diphosphate + anthranilate [RHEA:11768]
Step 3 of 5: phosphoribosylanthranilate isomerase (EC 5.3.1.24). Genes: trpF (FPZ22_12750, A0A518N6U4)
  N-(5-phospho-beta-D-ribosyl)anthranilate = 1-(2-carboxyphenylamino)-1-deoxy-D-ribulose 5-phosphate [RHEA:21540]
Step 4 of 5: indole-3-glycerol-phosphate synthase (EC 4.1.1.48). Genes: trpC (FPZ22_05240, A0A518N384)
  1-(2-carboxyphenylamino)-1-deoxy-D-ribulose 5-phosphate + H(+) = (1S,2R)-1-C-(indol-3-yl)glycerol 3-phosphate + CO2 + H2O [RHEA:23476]
Step 5 of 5: tryptophan synthase (EC 4.2.1.20). Genes: trpA (FPZ22_12760, A0A518N6U2), trpB (FPZ22_12755, A0A518N6V5)
  (1S,2R)-1-C-(indol-3-yl)glycerol 3-phosphate + L-serine = D-glyceraldehyde 3-phosphate + L-tryptophan + H2O [RHEA:10532]

Pathway: L-tryptophan biosynthesis (amino-acid biosynthesis) in Luteimonas granuli.
